Organism: Durio zibethinus
Source: MapMan bin assignment (PLAZA 5.0)

Genes assigned to this bin (1):
- Duzib192G0399

MapMan bin: Protein biosynthesis > ribosome biogenesis > small ribosomal subunit (SSU) > SSU processome > pre-40S ribosomal subunit nuclear export > export factor (Ltv1)
Identifier: 17.1.3.2.2.1
Parent bin: Protein biosynthesis > ribosome biogenesis > small ribosomal subunit (SSU) > SSU processome > pre-40S ribosomal subunit nuclear export
